Organism: Oryza sativa Japonica Group
Source: MapMan bin assignment (MapMan store resource 541)

Genes assigned to this bin (2):
- LOC4351685 (3'(2'),5'-bisphosphate nucleotidase)
- LOC4351686 (3'(2'),5'-bisphosphate nucleotidase-like)

MapMan bin: Multi-process regulation > retrograde signalling > inositol-polyphosphate 1-phosphatase (SAL)
Identifier: 27.15.2
Parent bin: Multi-process regulation > retrograde signalling
